Pathway: Starch and sucrose metabolism - Dryobates pubescens (Downy woodpecker)
KEGG pathway dpub00500
Organism: Dryobates pubescens (Downy woodpecker) (Eukaryotes > Animals > Birds > other Telluraves)
Projected from a reference pathway through KEGG orthologs, so not all of it need apply to this organism.
Class: Metabolism > Carbohydrate metabolism

Glycogen biosynthesis, glucose-1P => glycogen/starch (module M00854, complete in this genome)
(1) D-Glucose 1-phosphate => UDP-glucose. UTP + D-Glucose 1-phosphate <=> Diphosphate + UDP-glucose (R00289, EC 2.7.7.9). Catalysed by UTP--glucose-1-phosphate uridylyltransferase: UGP2 (104301464).
(2) UDP-glucose => Amylose. UDP-glucose + Amylose <=> UDP + Amylose (R00292, EC 2.4.1.11). Catalysed by glycogen synthase: GYS2 (104299432); glycogenin: GYG1 (104301927), GYG2 (104302147).
(3) From the substrate of step 1: D-Glucose 1-phosphate => ADP-glucose. Reaction R00948. No gene is listed for this step.
(4) ADP-glucose => Amylose. Reaction R02421. No gene is listed for this step.
(5) Amylose <=> Starch (R02110, EC 2.4.1.18). Catalysed by 1,4-alpha-glucan branching enzyme: GBE1 (104302926).

Glycogen degradation, glycogen => glucose-6P (module M00855, complete in this genome)
(1) Starch => D-Glucose 1-phosphate. Starch + Orthophosphate <=> Amylose + D-Glucose 1-phosphate (R02111, EC 2.4.1.1). Catalysed by glycogen phosphorylase: PYGL (104299353), PYGB (104300932); glycogen debranching enzyme: AGL (104307035).
(2) D-Glucose 1-phosphate <=> D-Glucose 6-phosphate (R08639, EC 5.4.2.2). Catalysed by phosphoglucomutase: PGM1 (104308768).

Further reactions
  D-Glucose => D-Glucose 6-phosphate. ATP + D-Glucose <=> ADP + D-Glucose 6-phosphate (R00299, EC 2.7.1.1, 2.7.1.2). Catalysed by hexokinase: HK1 (104298688), HKDC1 (104298689), HK3 (104303992), HK2 (104309449); glucokinase: GCK (104305272).
  D-Glucose 6-phosphate => D-Glucose. D-Glucose 6-phosphate + H2O <=> D-Glucose + Orthophosphate (R00303, EC 3.1.3.9). Catalysed by glucose-6-phosphatase: G6PC1 (104300561), G6PC2 (104304710), G6PC3 (104305640).
  D-Glucose 6-phosphate <=> D-Fructose 6-phosphate (R00771, EC 5.3.1.9). Catalysed by glucose-6-phosphate isomerase: GPI (104302260).
  Cellobiose => D-Glucose. Cellobiose + H2O <=> 2 D-Glucose (R00306, EC 3.2.1.21). Catalysed by beta-glucosidase: 104307421.
  Cellodextrin => Cellobiose + D-Glucose. Cellodextrin + (n-2) H2O <=> (n-2) D-Glucose + Cellobiose (R02887, EC 3.2.1.21). Catalysed by beta-glucosidase: 104307421.
  Starch => D-Glucose. Starch + H2O <=> D-Glucose + Starch (R01790, EC 3.2.1.3). Catalysed by maltase-glucoamylase: 104308890, 104308979.
  Starch <=> Dextrin + Maltose (R02112, EC 3.2.1.1). Catalysed by alpha-amylase: 104309715, 104309716.
  Maltose => D-Glucose. Maltose + H2O <=> 2 D-Glucose (R00028, EC 3.2.1.20). Catalysed by alpha-glucosidase: 104308954; maltase-glucoamylase: 104308890, 104308979; lysosomal alpha-glucosidase: GAA (104297964); neutral alpha-glucosidase C: GANC (104298863).
  Dextrin => D-Glucose. Dextrin + H2O <=> D-Glucose + Dextrin (R01791, EC 3.2.1.3). Catalysed by maltase-glucoamylase: 104308890, 104308979.
  Maltodextrin => Maltose. Maltodextrin + H2O <=> Maltose (R11262, EC 3.2.1.1). Catalysed by alpha-amylase: 104309715, 104309716.
  UDP-glucose => D-Glucose 1-phosphate. UDP-glucose + H2O <=> UMP + D-Glucose 1-phosphate (R00287, EC 3.6.1.9). Catalysed by ectonucleotide pyrophosphatase/phosphodiesterase family member 1/3: 104300082, ENPP1 (104300083), 104309614.
  Sucrose => D-Glucose + D-Fructose. Sucrose + H2O <=> D-Fructose + D-Glucose (R00801, EC 3.2.1.20). Catalysed by alpha-glucosidase: 104308954; maltase-glucoamylase: 104308890, 104308979; lysosomal alpha-glucosidase: GAA; neutral alpha-glucosidase C: GANC.
  D-Fructose => D-Fructose 6-phosphate. ATP + D-Fructose <=> ADP + D-Fructose 6-phosphate (R00760, EC 2.7.1.1). Catalysed by hexokinase: HK1, HKDC1, HK3, HK2.
  beta-D-Glucoside => D-Glucose. beta-D-Glucoside + H2O <=> D-Glucose + ROH (R03527, EC 3.2.1.21). Catalysed by beta-glucosidase: 104307421.

Other genes on the map
  PGM2 (104296715): phosphoglucomutase-2 [K15779; EC 5.4.2.2, 5.4.2.7]

Modules complete in this genome
  Glycogen degradation, glycogen => glucose-6P (M00855)
  Glycogen biosynthesis, glucose-1P => glycogen/starch (M00854)
